Tp57577_TGAC_v2_gene5700 targets
Trifolium pratense, PlantRegMap

Method: promoter scan with the factor's binding motif, no further support

Genes with the motif in their promoter (369):
Tp57577_TGAC_v2_gene15867, Tp57577_TGAC_v2_gene33849, Tp57577_TGAC_v2_gene18436, Tp57577_TGAC_v2_gene35348, Tp57577_TGAC_v2_gene23794, Tp57577_TGAC_v2_gene14995, Tp57577_TGAC_v2_gene36032, Tp57577_TGAC_v2_gene22945, Tp57577_TGAC_v2_gene31161, Tp57577_TGAC_v2_gene33854, Tp57577_TGAC_v2_gene10334, Tp57577_TGAC_v2_gene19242, Tp57577_TGAC_v2_gene39100, Tp57577_TGAC_v2_gene2131, Tp57577_TGAC_v2_gene7128, Tp57577_TGAC_v2_gene11320, Tp57577_TGAC_v2_gene3867, Tp57577_TGAC_v2_gene38524, Tp57577_TGAC_v2_gene31701, Tp57577_TGAC_v2_gene17658, Tp57577_TGAC_v2_gene12230, Tp57577_TGAC_v2_gene1364, Tp57577_TGAC_v2_gene27501, Tp57577_TGAC_v2_gene8234, Tp57577_TGAC_v2_gene7138,
Tp57577_TGAC_v2_gene11482, Tp57577_TGAC_v2_gene37208, Tp57577_TGAC_v2_gene5241, Tp57577_TGAC_v2_gene7661, Tp57577_TGAC_v2_gene1266, Tp57577_TGAC_v2_gene17102, Tp57577_TGAC_v2_gene22509, Tp57577_TGAC_v2_gene1341, Tp57577_TGAC_v2_gene38055, Tp57577_TGAC_v2_gene9720, Tp57577_TGAC_v2_gene543, Tp57577_TGAC_v2_gene18585, Tp57577_TGAC_v2_gene29843, Tp57577_TGAC_v2_gene9268, Tp57577_TGAC_v2_gene24171, Tp57577_TGAC_v2_gene16176, Tp57577_TGAC_v2_gene10587, Tp57577_TGAC_v2_gene38975, Tp57577_TGAC_v2_gene33249, Tp57577_TGAC_v2_gene26405, Tp57577_TGAC_v2_gene27932, Tp57577_TGAC_v2_gene26007, Tp57577_TGAC_v2_gene17063, Tp57577_TGAC_v2_gene22777, Tp57577_TGAC_v2_gene6552,
Tp57577_TGAC_v2_gene33481, Tp57577_TGAC_v2_gene40597, Tp57577_TGAC_v2_gene23992, Tp57577_TGAC_v2_gene36081, Tp57577_TGAC_v2_gene22749, Tp57577_TGAC_v2_gene13452, Tp57577_TGAC_v2_gene25413, Tp57577_TGAC_v2_gene26214, Tp57577_TGAC_v2_gene6210, Tp57577_TGAC_v2_gene25468, Tp57577_TGAC_v2_gene25827, Tp57577_TGAC_v2_gene17195, Tp57577_TGAC_v2_gene5958, Tp57577_TGAC_v2_gene6099, Tp57577_TGAC_v2_gene11319, Tp57577_TGAC_v2_gene32724, Tp57577_TGAC_v2_gene15180, Tp57577_TGAC_v2_gene23245, Tp57577_TGAC_v2_gene5137, Tp57577_TGAC_v2_gene14429, Tp57577_TGAC_v2_gene21805, Tp57577_TGAC_v2_gene14563, Tp57577_TGAC_v2_gene17815, Tp57577_TGAC_v2_gene10698, Tp57577_TGAC_v2_gene24088,
Tp57577_TGAC_v2_gene17234, Tp57577_TGAC_v2_gene10901, Tp57577_TGAC_v2_gene5658, Tp57577_TGAC_v2_gene20010, Tp57577_TGAC_v2_gene28068, Tp57577_TGAC_v2_gene3553, Tp57577_TGAC_v2_gene25628, Tp57577_TGAC_v2_gene1939, Tp57577_TGAC_v2_gene34093, Tp57577_TGAC_v2_gene2341, Tp57577_TGAC_v2_gene16345, Tp57577_TGAC_v2_gene33580, Tp57577_TGAC_v2_gene21132, Tp57577_TGAC_v2_gene3601, Tp57577_TGAC_v2_gene34201, Tp57577_TGAC_v2_gene30216, Tp57577_TGAC_v2_gene26337, Tp57577_TGAC_v2_gene25783, Tp57577_TGAC_v2_gene24448, Tp57577_TGAC_v2_gene20758, Tp57577_TGAC_v2_gene32023, Tp57577_TGAC_v2_gene27399, Tp57577_TGAC_v2_gene10628, Tp57577_TGAC_v2_gene5354, Tp57577_TGAC_v2_gene1760,
Tp57577_TGAC_v2_gene35502, Tp57577_TGAC_v2_gene9450, Tp57577_TGAC_v2_gene36168, Tp57577_TGAC_v2_gene3577, Tp57577_TGAC_v2_gene8956, Tp57577_TGAC_v2_gene8608, Tp57577_TGAC_v2_gene27101, Tp57577_TGAC_v2_gene12503, Tp57577_TGAC_v2_gene37033, Tp57577_TGAC_v2_gene12779, Tp57577_TGAC_v2_gene31897, Tp57577_TGAC_v2_gene11180, Tp57577_TGAC_v2_gene16582, Tp57577_TGAC_v2_gene18395, Tp57577_TGAC_v2_gene25806, Tp57577_TGAC_v2_gene3319, Tp57577_TGAC_v2_gene21220, Tp57577_TGAC_v2_gene34327, Tp57577_TGAC_v2_gene6959, Tp57577_TGAC_v2_gene22508, Tp57577_TGAC_v2_gene7797, Tp57577_TGAC_v2_gene22524, Tp57577_TGAC_v2_gene34142, Tp57577_TGAC_v2_gene5841, Tp57577_TGAC_v2_gene21038,
Tp57577_TGAC_v2_gene3425, Tp57577_TGAC_v2_gene24240, Tp57577_TGAC_v2_gene16729, Tp57577_TGAC_v2_gene23891, Tp57577_TGAC_v2_gene2175, Tp57577_TGAC_v2_gene27070, Tp57577_TGAC_v2_gene31836, Tp57577_TGAC_v2_gene24677, Tp57577_TGAC_v2_gene29489, Tp57577_TGAC_v2_gene15478, Tp57577_TGAC_v2_gene27199, Tp57577_TGAC_v2_gene32237, Tp57577_TGAC_v2_gene27912, Tp57577_TGAC_v2_gene24112, Tp57577_TGAC_v2_gene12109, Tp57577_TGAC_v2_gene2232, Tp57577_TGAC_v2_gene11943, Tp57577_TGAC_v2_gene36915, Tp57577_TGAC_v2_gene15154, Tp57577_TGAC_v2_gene3538, Tp57577_TGAC_v2_gene37568, Tp57577_TGAC_v2_gene16321, Tp57577_TGAC_v2_gene24907, Tp57577_TGAC_v2_gene11572, Tp57577_TGAC_v2_gene18942,
Tp57577_TGAC_v2_gene5867, Tp57577_TGAC_v2_gene39438, Tp57577_TGAC_v2_gene27319, Tp57577_TGAC_v2_gene5996, Tp57577_TGAC_v2_gene5314, Tp57577_TGAC_v2_gene13016, Tp57577_TGAC_v2_gene34868, Tp57577_TGAC_v2_gene32082, Tp57577_TGAC_v2_gene8605, Tp57577_TGAC_v2_gene31781, Tp57577_TGAC_v2_gene7814, Tp57577_TGAC_v2_gene23419, Tp57577_TGAC_v2_gene4334, Tp57577_TGAC_v2_gene21922, Tp57577_TGAC_v2_gene22068, Tp57577_TGAC_v2_gene10591, Tp57577_TGAC_v2_gene35773, Tp57577_TGAC_v2_gene2326, Tp57577_TGAC_v2_gene32160, Tp57577_TGAC_v2_gene12971, Tp57577_TGAC_v2_gene21043, Tp57577_TGAC_v2_gene9277, Tp57577_TGAC_v2_gene36953, Tp57577_TGAC_v2_gene2166, Tp57577_TGAC_v2_gene5138,
Tp57577_TGAC_v2_gene1692, Tp57577_TGAC_v2_gene37753, Tp57577_TGAC_v2_gene31513, Tp57577_TGAC_v2_gene5092, Tp57577_TGAC_v2_gene22523, Tp57577_TGAC_v2_gene26472, Tp57577_TGAC_v2_gene10274, Tp57577_TGAC_v2_gene13022, Tp57577_TGAC_v2_gene11817, Tp57577_TGAC_v2_gene22662, Tp57577_TGAC_v2_gene18695, Tp57577_TGAC_v2_gene3875, Tp57577_TGAC_v2_gene21410, Tp57577_TGAC_v2_gene6187, Tp57577_TGAC_v2_gene25840, Tp57577_TGAC_v2_gene38976, Tp57577_TGAC_v2_gene13066, Tp57577_TGAC_v2_gene26533, Tp57577_TGAC_v2_gene19013, Tp57577_TGAC_v2_gene7353, Tp57577_TGAC_v2_gene13722, Tp57577_TGAC_v2_gene12591, Tp57577_TGAC_v2_gene33399, Tp57577_TGAC_v2_gene852, Tp57577_TGAC_v2_gene36727,
Tp57577_TGAC_v2_gene20240, Tp57577_TGAC_v2_gene12840, Tp57577_TGAC_v2_gene5311, Tp57577_TGAC_v2_gene3091, Tp57577_TGAC_v2_gene33623, Tp57577_TGAC_v2_gene40191, Tp57577_TGAC_v2_gene13357, Tp57577_TGAC_v2_gene1453, Tp57577_TGAC_v2_gene4975, Tp57577_TGAC_v2_gene10121, Tp57577_TGAC_v2_gene23609, Tp57577_TGAC_v2_gene39081, Tp57577_TGAC_v2_gene22424, Tp57577_TGAC_v2_gene30493, Tp57577_TGAC_v2_gene6525, Tp57577_TGAC_v2_gene17483, Tp57577_TGAC_v2_gene8568, Tp57577_TGAC_v2_gene1884, Tp57577_TGAC_v2_gene21685, Tp57577_TGAC_v2_gene33318, Tp57577_TGAC_v2_gene31955, Tp57577_TGAC_v2_gene40286, Tp57577_TGAC_v2_gene30421, Tp57577_TGAC_v2_gene709, Tp57577_TGAC_v2_gene9586,
Tp57577_TGAC_v2_gene10885, Tp57577_TGAC_v2_gene11314, Tp57577_TGAC_v2_gene27033, Tp57577_TGAC_v2_gene2119, Tp57577_TGAC_v2_gene573, Tp57577_TGAC_v2_gene8371, Tp57577_TGAC_v2_gene28866, Tp57577_TGAC_v2_gene1647, Tp57577_TGAC_v2_gene16105, Tp57577_TGAC_v2_gene23258, Tp57577_TGAC_v2_gene1037, Tp57577_TGAC_v2_gene21260, Tp57577_TGAC_v2_gene13309, Tp57577_TGAC_v2_gene31849, Tp57577_TGAC_v2_gene9443, Tp57577_TGAC_v2_gene36956, Tp57577_TGAC_v2_gene3799, Tp57577_TGAC_v2_gene25364, Tp57577_TGAC_v2_gene19136, Tp57577_TGAC_v2_gene9812, Tp57577_TGAC_v2_gene36967, Tp57577_TGAC_v2_gene24253, Tp57577_TGAC_v2_gene30756, Tp57577_TGAC_v2_gene17642, Tp57577_TGAC_v2_gene5107,
Tp57577_TGAC_v2_gene12627, Tp57577_TGAC_v2_gene24469, Tp57577_TGAC_v2_gene7286, Tp57577_TGAC_v2_gene15961, Tp57577_TGAC_v2_gene16237, Tp57577_TGAC_v2_gene20329, Tp57577_TGAC_v2_gene11145, Tp57577_TGAC_v2_gene7308, Tp57577_TGAC_v2_gene38521, Tp57577_TGAC_v2_gene21681, Tp57577_TGAC_v2_gene30146, Tp57577_TGAC_v2_gene19959, Tp57577_TGAC_v2_gene26925, Tp57577_TGAC_v2_gene5619, Tp57577_TGAC_v2_gene35741, Tp57577_TGAC_v2_gene15187, Tp57577_TGAC_v2_gene3490, Tp57577_TGAC_v2_gene9657, Tp57577_TGAC_v2_gene13358, Tp57577_TGAC_v2_gene27580, Tp57577_TGAC_v2_gene13637, Tp57577_TGAC_v2_gene37263, Tp57577_TGAC_v2_gene20339, Tp57577_TGAC_v2_gene21077, Tp57577_TGAC_v2_gene22237,
Tp57577_TGAC_v2_gene2206, Tp57577_TGAC_v2_gene25407, Tp57577_TGAC_v2_gene38548, Tp57577_TGAC_v2_gene12221, Tp57577_TGAC_v2_gene16535, Tp57577_TGAC_v2_gene3248, Tp57577_TGAC_v2_gene28168, Tp57577_TGAC_v2_gene27949, Tp57577_TGAC_v2_gene16910, Tp57577_TGAC_v2_gene29885, Tp57577_TGAC_v2_gene28542, Tp57577_TGAC_v2_gene33912, Tp57577_TGAC_v2_gene6325, Tp57577_TGAC_v2_gene3398, Tp57577_TGAC_v2_gene20693, Tp57577_TGAC_v2_gene24164, Tp57577_TGAC_v2_gene39744, Tp57577_TGAC_v2_gene25387, Tp57577_TGAC_v2_gene36875, Tp57577_TGAC_v2_gene5576, Tp57577_TGAC_v2_gene33282, Tp57577_TGAC_v2_gene21931, Tp57577_TGAC_v2_gene855, Tp57577_TGAC_v2_gene5006, Tp57577_TGAC_v2_gene5629,
Tp57577_TGAC_v2_gene14496, Tp57577_TGAC_v2_gene31148, Tp57577_TGAC_v2_gene31173, Tp57577_TGAC_v2_gene25396, Tp57577_TGAC_v2_gene25717, Tp57577_TGAC_v2_gene22656, Tp57577_TGAC_v2_gene39535, Tp57577_TGAC_v2_gene30269, Tp57577_TGAC_v2_gene32486, Tp57577_TGAC_v2_gene6199, Tp57577_TGAC_v2_gene1889, Tp57577_TGAC_v2_gene10217, Tp57577_TGAC_v2_gene23179, Tp57577_TGAC_v2_gene8423, Tp57577_TGAC_v2_gene12759, Tp57577_TGAC_v2_gene20286, Tp57577_TGAC_v2_gene18801, Tp57577_TGAC_v2_gene14981, Tp57577_TGAC_v2_gene35135, Tp57577_TGAC_v2_gene39986, Tp57577_TGAC_v2_gene20593, Tp57577_TGAC_v2_gene2241, Tp57577_TGAC_v2_gene2501, Tp57577_TGAC_v2_gene38150, Tp57577_TGAC_v2_gene38677,
Tp57577_TGAC_v2_gene19749, Tp57577_TGAC_v2_gene1958, Tp57577_TGAC_v2_gene36402, Tp57577_TGAC_v2_gene6366, Tp57577_TGAC_v2_gene36495, Tp57577_TGAC_v2_gene40330, Tp57577_TGAC_v2_gene34177, Tp57577_TGAC_v2_gene26818, Tp57577_TGAC_v2_gene32957, Tp57577_TGAC_v2_gene6831, Tp57577_TGAC_v2_gene22337, Tp57577_TGAC_v2_gene28717, Tp57577_TGAC_v2_gene14329, Tp57577_TGAC_v2_gene37998, Tp57577_TGAC_v2_gene31815, Tp57577_TGAC_v2_gene29455, Tp57577_TGAC_v2_gene6047, Tp57577_TGAC_v2_gene40082, Tp57577_TGAC_v2_gene29684, Tp57577_TGAC_v2_gene39845, Tp57577_TGAC_v2_gene25925, Tp57577_TGAC_v2_gene18351, Tp57577_TGAC_v2_gene8351, Tp57577_TGAC_v2_gene24732, Tp57577_TGAC_v2_gene39390,
Tp57577_TGAC_v2_gene31908, Tp57577_TGAC_v2_gene5994, Tp57577_TGAC_v2_gene10123, Tp57577_TGAC_v2_gene15229, Tp57577_TGAC_v2_gene38880, Tp57577_TGAC_v2_gene9207, Tp57577_TGAC_v2_gene5733, Tp57577_TGAC_v2_gene26723, Tp57577_TGAC_v2_gene36946, Tp57577_TGAC_v2_gene5608, Tp57577_TGAC_v2_gene8714, Tp57577_TGAC_v2_gene11196, Tp57577_TGAC_v2_gene18260, Tp57577_TGAC_v2_gene29570, Tp57577_TGAC_v2_gene33078, Tp57577_TGAC_v2_gene3078, Tp57577_TGAC_v2_gene1259, Tp57577_TGAC_v2_gene38964, Tp57577_TGAC_v2_gene12317
